Peptidoglycan biosynthesis - Flagellimonas rhodophyticola
KEGG pathway frh00550
Organism: Flagellimonas rhodophyticola (Prokaryotes > Bacteria > Bacteroidota > Flagellimonas)
Genes are placed on KEGG's reference pathway by orthology. The organism may not use every step.
Only part of this genome's gene assignments is listed here.
Class: Metabolism > Glycan biosynthesis and metabolism

## Reactions
- UDP-N-acetyl-alpha-D-glucosamine => UDP-N-acetyl-3-(1-carboxyvinyl)-D-glucosamine. Phosphoenolpyruvate + UDP-N-acetyl-alpha-D-glucosamine <=> UDP-N-acetyl-3-(1-carboxyvinyl)-D-glucosamine + Orthophosphate (R00660, EC 2.5.1.7). Catalysed by UDP-N-acetylglucosamine 1-carboxyvinyltransferase: murA (ACOKFG_10505).
